Organism: Stecheria intestinalis. Proteins placed by automatic annotation (unreviewed entries).

Sub-pathway: D-fructose 6-phosphate from N-acetylneuraminate
Step 3 of 5: N-acylglucosamine-6-phosphate 2-epimerase (EC 5.1.3.9). Genes: nanE (FYJ51_10820, A0A7X2NTP1)
  an N-acyl-D-glucosamine 6-phosphate = an N-acyl-D-mannosamine 6-phosphate [RHEA:23932]
Step 5 of 5: glucosamine-6-phosphate deaminase (EC 3.5.99.6). Genes: nagB (FYJ51_04205, A0A7X2NS53)
  alpha-D-glucosamine 6-phosphate + H2O = beta-D-fructose 6-phosphate + NH4(+) [RHEA:12172]

Pathway: N-acetylneuraminate degradation (amino-sugar metabolism) in Stecheria intestinalis.
